Pentose phosphate pathway - Enterobacter chuandaensis
KEGG pathway echu00030
Organism: Enterobacter chuandaensis (Prokaryotes > Bacteria > Enterobacteria > Enterobacter)
Derived from the reference map by orthology, which does not show that the pathway is active here.
Only part of this genome's gene assignments is listed here.
Class: Metabolism > Carbohydrate metabolism

[Pentose phosphate pathway, oxidative phase, glucose-6P => ribulose-5P (module M00006, complete in this genome)]
(1) beta-D-Glucose 6-phosphate => D-Glucono-1,5-lactone 6-phosphate. beta-D-Glucose 6-phosphate + NADP+ <=> D-Glucono-1,5-lactone 6-phosphate + NADPH + H+ (R02736, EC 1.1.1.363, 1.1.1.49). Catalysed by glucose-6-phosphate 1-dehydrogenase: zwf (RQP59_14195). Alternatively: beta-D-Glucose 6-phosphate + NAD+ <=> D-Glucono-1,5-lactone 6-phosphate + NADH + H+ (R10907, EC 1.1.1.363). Catalysed by glucose-6-phosphate 1-dehydrogenase: zwf.
(2) D-Glucono-1,5-lactone 6-phosphate => 6-Phospho-D-gluconate. D-Glucono-1,5-lactone 6-phosphate + H2O <=> 6-Phospho-D-gluconate (R02035, EC 3.1.1.31). Catalysed by 6-phosphogluconolactonase: pgl (RQP59_06900).
(3) 6-Phospho-D-gluconate => D-Ribulose 5-phosphate. 6-Phospho-D-gluconate + NADP+ <=> D-Ribulose 5-phosphate + CO2 + NADPH + H+ (R01528, EC 1.1.1.44). Catalysed by 6-phosphogluconate dehydrogenase: gndA (RQP59_15535). Alternatively: 6-Phospho-D-gluconate + NAD+ <=> D-Ribulose 5-phosphate + CO2 + NADH + H+ (R10221, EC 1.1.1.343). Catalysed by 6-phosphogluconate dehydrogenase: gndA.

[Entner-Doudoroff pathway, glucose-6P => glyceraldehyde-3P + pyruvate (module M00008, complete in this genome)]
(1) beta-D-Glucose 6-phosphate => D-Glucono-1,5-lactone 6-phosphate. Reaction R02736 (zwf), as in step 1 of module M00006.
(2) D-Glucono-1,5-lactone 6-phosphate => 6-Phospho-D-gluconate. Reaction R02035 (pgl), as in step 2 of module M00006.
(3) 6-Phospho-D-gluconate => 2-Dehydro-3-deoxy-6-phospho-D-gluconate. 6-Phospho-D-gluconate <=> 2-Dehydro-3-deoxy-6-phospho-D-gluconate + H2O (R02036, EC 4.2.1.12). Catalysed by phosphogluconate dehydratase: edd (RQP59_14190).
(4) 2-Dehydro-3-deoxy-6-phospho-D-gluconate <=> D-Glyceraldehyde 3-phosphate + Pyruvate (R05605, EC 4.1.2.14). Catalysed by 2-dehydro-3-deoxyphosphogluconate aldolase / (4S)-4-hydroxy-2-oxoglutarate aldolase: kdgA (RQP59_14185).

[Pentose phosphate pathway, non-oxidative phase, fructose-6P => ribose-5P (module M00007, complete in this genome)]
(1) D-Fructose 6-phosphate + D-Glyceraldehyde 3-phosphate <=> D-Erythrose 4-phosphate + D-Xylulose 5-phosphate. Reaction R01067.
(2) D-Erythrose 4-phosphate + D-Fructose 6-phosphate <=> Sedoheptulose 7-phosphate + D-Glyceraldehyde 3-phosphate. Sedoheptulose 7-phosphate + D-Glyceraldehyde 3-phosphate <=> D-Erythrose 4-phosphate + D-Fructose 6-phosphate (R08575, EC 2.2.1.2). Catalysed by transaldolase: tal (RQP59_03800), tal (RQP59_17225).
(3) Sedoheptulose 7-phosphate + D-Glyceraldehyde 3-phosphate <=> D-Ribose 5-phosphate + D-Xylulose 5-phosphate. Reaction R01641.
(4) D-Xylulose 5-phosphate <=> D-Ribulose 5-phosphate. D-Ribulose 5-phosphate <=> D-Xylulose 5-phosphate (R01529, EC 5.1.3.1). Catalysed by ribulose-phosphate 3-epimerase: rpe (RQP59_21835).
(5) D-Ribulose 5-phosphate <=> D-Ribose 5-phosphate. D-Ribose 5-phosphate <=> D-Ribulose 5-phosphate (R01056, EC 5.3.1.6). Catalysed by ribose 5-phosphate isomerase A: rpiA (RQP59_19405).

[Pentose phosphate pathway (Pentose phosphate cycle) (module M00004, partly present)]
(1) beta-D-Glucose 6-phosphate => D-Glucono-1,5-lactone 6-phosphate. Reaction R02736 (zwf), as in step 1 of module M00006. Alternatively: Reaction R10907 (zwf), as in step 1 of module M00006.
(2) D-Glucono-1,5-lactone 6-phosphate => 6-Phospho-D-gluconate. Reaction R02035 (pgl), as in step 2 of module M00006.
(3) 6-Phospho-D-gluconate => D-Ribulose 5-phosphate. Reaction R01528 (gndA), as in step 3 of module M00006. Alternatively: Reaction R10221 (gndA), as in step 3 of module M00006.
(4) D-Ribulose 5-phosphate <=> D-Xylulose 5-phosphate. Reaction R01529 (rpe), as in step 4 of module M00007.
(5) From the product of step 3: D-Ribulose 5-phosphate <=> D-Ribose 5-phosphate. Reaction R01056 (rpiA), as in step 5 of module M00007.
(6) D-Ribose 5-phosphate + D-Xylulose 5-phosphate <=> Sedoheptulose 7-phosphate + D-Glyceraldehyde 3-phosphate. Reaction R01641.
(7) Sedoheptulose 7-phosphate + D-Glyceraldehyde 3-phosphate <=> D-Erythrose 4-phosphate + D-Fructose 6-phosphate. Reaction R08575 (tal), as in step 2 of module M00007.
(8) D-Erythrose 4-phosphate + D-Xylulose 5-phosphate <=> D-Fructose 6-phosphate + D-Glyceraldehyde 3-phosphate. Reaction R01067.
(9) D-Fructose 6-phosphate <=> alpha-D-Glucose 6-phosphate. alpha-D-Glucose 6-phosphate <=> D-Fructose 6-phosphate (R13199, EC 5.3.1.9). Catalysed by glucose-6-phosphate isomerase: pgi (RQP59_01245).
(10) alpha-D-Glucose 6-phosphate <=> beta-D-Glucose 6-phosphate (R02739, EC 5.3.1.9). Catalysed by glucose-6-phosphate isomerase: pgi.

[Formaldehyde assimilation, ribulose monophosphate pathway (module M00345, partly present)]
(1) D-Ribulose 5-phosphate + Formaldehyde <=> D-arabino-Hex-3-ulose 6-phosphate. Reaction R05338.
(2) D-arabino-Hex-3-ulose 6-phosphate <=> D-Fructose 6-phosphate. Reaction R05339.
(3) D-Fructose 6-phosphate => D-Fructose 1,6-bisphosphate. ATP + D-Fructose 6-phosphate <=> ADP + D-Fructose 1,6-bisphosphate (R00756, EC 2.7.1.11). Catalysed by 6-phosphofructokinase 1: pfkA (RQP59_23235); 6-phosphofructokinase 2: pfkB (RQP59_09430).
(4) D-Fructose 1,6-bisphosphate <=> D-Glyceraldehyde 3-phosphate. D-Fructose 1,6-bisphosphate <=> Glycerone phosphate + D-Glyceraldehyde 3-phosphate (R01068, EC 4.1.2.13). Catalysed by fructose-bisphosphate aldolase, class II: fbaA (RQP59_19430); fructose-bisphosphate aldolase, class I: fbaB (RQP59_15840).

[Further reactions]
- D-Ribose 5-phosphate <=> 5-Phospho-alpha-D-ribose 1-diphosphate. ATP + D-Ribose 5-phosphate <=> AMP + 5-Phospho-alpha-D-ribose 1-diphosphate (R01049, EC 2.7.6.1). Catalysed by ribose-phosphate pyrophosphokinase: prs (RQP59_11395).
- D-Fructose 1,6-bisphosphate => D-Fructose 6-phosphate. D-Fructose 1,6-bisphosphate + H2O <=> D-Fructose 6-phosphate + Orthophosphate (R00762, EC 3.1.3.11). Catalysed by fructose-1,6-bisphosphatase II: glpX (RQP59_23195); fructose-1,6-bisphosphatase I: fbp (RQP59_02720).
- alpha-D-Glucose 6-phosphate <=> beta-D-Fructose 6-phosphate (R02740, EC 5.3.1.9). Catalysed by glucose-6-phosphate isomerase: pgi.
- D-Gluconic acid => 6-Phospho-D-gluconate. ATP + D-Gluconic acid <=> ADP + 6-Phospho-D-gluconate (R01737, EC 2.7.1.12). Catalysed by gluconokinase: gntK (RQP59_01470).
- D-Gluconic acid <=> 2-Keto-D-gluconic acid. D-Gluconic acid + NADP+ <=> 2-Keto-D-gluconic acid + NADPH + H+ (R01739, EC 1.1.1.215). Catalysed by glyoxylate/hydroxypyruvate/2-ketogluconate reductase: ghrB (RQP59_00910).
- D-Ribose <=> D-Ribose 5-phosphate. ATP + D-Ribose <=> ADP + D-Ribose 5-phosphate (R01051, EC 2.7.1.15). Catalysed by ribokinase: rbsK (RQP59_23535).
- alpha-D-Ribose 1-phosphate <=> D-Ribose 5-phosphate (R01057, EC 5.4.2.2, 5.4.2.7). Catalysed by phosphoglucomutase: pgm (RQP59_06585); phosphopentomutase: deoB (RQP59_03640).
- 2-Deoxy-D-ribose 1-phosphate <=> 2-Deoxy-D-ribose 5-phosphate (R02749, EC 5.4.2.7). Catalysed by phosphopentomutase: deoB.
- 2-Deoxy-D-ribose 5-phosphate <=> D-Glyceraldehyde 3-phosphate. 2-Deoxy-D-ribose 5-phosphate <=> D-Glyceraldehyde 3-phosphate + Acetaldehyde (R01066, EC 4.1.2.4). Catalysed by deoxyribose-phosphate aldolase: deoC (RQP59_03630).
- Deoxyribose <=> 2-Deoxy-D-ribose 5-phosphate. 2-Deoxy-D-ribose 5-phosphate + ADP <=> Deoxyribose + ATP (R02750, EC 2.7.1.15). Catalysed by ribokinase: rbsK.
- D-Ribose 1,5-bisphosphate => 5-Phospho-alpha-D-ribose 1-diphosphate. D-Ribose 1,5-bisphosphate + ATP <=> 5-Phospho-alpha-D-ribose 1-diphosphate + ADP (R06836, EC 2.7.4.23). Catalysed by ribose 1,5-bisphosphokinase: phnN (RQP59_02060).

[Modules complete in this genome]
- PRPP biosynthesis, ribose-5P => PRPP (M00005)
- Pentose phosphate pathway, oxidative phase, glucose-6P => ribulose-5P (M00006)
- Pentose phosphate pathway, non-oxidative phase, fructose-6P => ribose-5P (M00007)
- Entner-Doudoroff pathway, glucose-6P => glyceraldehyde-3P + pyruvate (M00008)
